Urate degradation in Emergomyces africanus

Class: Purine metabolism. Proteins placed by automatic annotation (unreviewed entries).

Sub-pathway: (S)-allantoin from urate
Step 1 of 3: factor independent urate hydroxylase (EC 1.7.3.3). Genes: ACJ72_06531 (A0A1B7NQP9)
  urate + O2 + H2O = 5-hydroxyisourate + H2O2 [RHEA:21368]
